# Starch and sucrose metabolism - Thermococcus peptonophilus
KEGG pathway tpep00500
Organism: Thermococcus peptonophilus (Prokaryotes > Archaea > Methanobacteriota > Thermococcus)
The steps and any description are KEGG's general ones. This genome's genes are matched to them by orthology.
Only part of this genome's gene assignments is listed here.
Class: Metabolism > Carbohydrate metabolism

## Glycogen biosynthesis, glucose-1P => glycogen/starch (module M00854, partly present)
1. D-Glucose 1-phosphate => UDP-glucose. Reaction R00289.
2. UDP-glucose => Amylose. UDP-glucose + Amylose <=> UDP + Amylose (R00292, EC 2.4.1.242). Catalysed by glycogen synthase: A0127_06365.
3. From the substrate of step 1: D-Glucose 1-phosphate => ADP-glucose. Reaction R00948.
4. ADP-glucose => Amylose. ADP-glucose + Amylose <=> ADP + Amylose (R02421, EC 2.4.1.242). Catalysed by glycogen synthase: A0127_06365.
5. Amylose <=> Starch (R02110, EC 2.4.1.18). Catalysed by 1,4-alpha-glucan branching enzyme: A0127_07945.

## Glycogen degradation, glycogen => glucose-6P (module M00855, partly present)
1. Starch => D-Glucose 1-phosphate. Starch + Orthophosphate <=> Amylose + D-Glucose 1-phosphate (R02111, EC 2.4.1.1). Catalysed by glycogen phosphorylase: A0127_08115; 4-alpha-glucanotransferase: A0127_06105.
2. D-Glucose 1-phosphate <=> D-Glucose 6-phosphate (R08639, EC 5.4.2.2). Catalysed by phosphomannomutase / phosphoglucomutase: A0127_09690.

## Further reactions
D-Glucose 6-phosphate <=> D-Fructose 6-phosphate (R00771, EC 5.3.1.9). Catalysed by glucose-6-phosphate isomerase, archaeal: A0127_09680.
Starch <=> Dextrin + Maltose (R02112, EC 3.2.1.1, 3.2.1.133). Catalysed by alpha-amylase: A0127_05805; cyclomaltodextrinase / maltogenic alpha-amylase / neopullulanase: A0127_00260.
Maltose 6'-phosphate => Maltose. Maltose 6'-phosphate + H2O <=> Maltose + Orthophosphate (R10486, EC 3.1.3.90). Catalysed by maltose 6'-phosphate phosphatase: A0127_00200.
Maltose => D-Glucose + Amylose. Amylose + n D-Glucose <=> n Maltose (R05196, EC 2.4.1.25). Catalysed by 4-alpha-glucanotransferase: A0127_06105.
Starch <=> Cyclomaltodextrin (R11260, EC 2.4.1.19). Catalysed by cyclomaltodextrin glucanotransferase: A0127_04445.
Cyclomaltodextrin => Maltodextrin. Cyclomaltodextrin + H2O <=> Maltodextrin (R03122, EC 3.2.1.54). Catalysed by cyclomaltodextrinase / maltogenic alpha-amylase / neopullulanase: A0127_00260.
Maltodextrin => Maltose. Maltodextrin + H2O <=> Maltose (R11262, EC 3.2.1.1, 3.2.1.133). Catalysed by alpha-amylase: A0127_05805; cyclomaltodextrinase / maltogenic alpha-amylase / neopullulanase: A0127_00260.
